External stimuli response > damage > Pep-elicitor peptide receptor kinase (PEPR)
Calamus simplicifolius, MapMan bin assignment (PLAZA 5.0)

Identifier: 26.8.2
Parent bin: External stimuli response > damage

Genes assigned to this bin (2):
- CALSI_Maker00034306
- CALSI_Maker00043127
